ENG
Organism: Bos taurus

Ligands in cell-cell communication lists:
- BMP10: listed by ConnectomeDB2025; inferred from the human pair; PMID 21737454
- BMP2: listed by ConnectomeDB2025; inferred from the human pair; PMID 9872992
- BMP7: listed by ConnectomeDB2025; inferred from the human pair; PMID 9872992
- GDF2: listed by ConnectomeDB2025; inferred from the human pair; PMID 17311849, 21737454, 28564608
- INHBA (Inhibin beta A chain): listed by ConnectomeDB2025; inferred from the human pair; PMID 9872992
- LGALS3: listed by ConnectomeDB2025; inferred from the human pair; PMID 31540324
- SPARC (SPARC): listed by ConnectomeDB2025; inferred from the human pair; PMID 21708981
- TGFB3: listed by ConnectomeDB2025; inferred from the human pair; PMID 9872992